Amino Acid Metabolism in Desulfovibrio salexigens DSM 2638
Subsystem of EMBL GEMs Desulfovibrio salexigens DSM 2638, a genome-scale metabolic model of Desulfovibrio salexigens DSM 2638. It holds 10 reactions and 8 genes.
The model file names no subsystems; reactions are grouped by the subsystem or pathway that their identifiers have in BiGG, VMH, KEGG or MetaCyc, so a group may be only a fragment of its pathway.

reaction | equation | compartment | EC | gene rule | PMID
L-alanine dehydrogenase | L-Alanine + H2O + NAD+ -> H+ + NADH + Ammonium + Pyruvate | cytosol | 1.4.1.1 | WP_015853267.1 | -
Citramalate synthase | Acetyl-CoA + H2O + Pyruvate -> CoA + H+ + Citramalate | cytosol | - | WP_015851874.1 | -
Citramalate dehydratase | Citramalate <-> H2O + Citraconate | cytosol | - | - | -
3-methylmalate hydratase | H2O + Citraconate <-> D-erythro-3-Methylmalate | cytosol | 4.2.1.35 | - | -
3-methylmalate dehydrogenase | NAD+ + D-erythro-3-Methylmalate -> H+ + NADH + 2-methyl-3-oxosuccinate | cytosol | 1.1.1 | - | -
2-methyl-3-oxosuccinate decarboxylation | H+ + 2-methyl-3-oxosuccinate -> 2-Oxobutanoate + CO2 | cytosol | 4.1.1.3 | none (spontaneous) | -
Phenylacetate-CoA ligase (hydroxyphenylacetate) | ATP + CoA + 4-Hydroxyphenylacetate -> AMP + Diphosphate + 4 Hydroxyphenylacetyl CoA C29H42N7O18P3S | cytosol | 6.2.1.- | WP_012765639.1 or WP_015850874.1 or WP_015852365.1 | -
Phenylacetate-CoA ligase (indoleacetate) | ATP + CoA + Indole 3 acetate -> AMP + Diphosphate + S-2-(indol-3-yl)acetyl-CoA | cytosol | - | WP_012765639.1 or WP_015850874.1 or WP_015852365.1 | -
PUTA3 | L-Glutamate 5-semialdehyde + H2O + NAD+ -> L-Glutamate + 2 H+ + NADH | cytosol | 1.2.1.88 | WP_015851105.1 | -
Ornithine transacetylase | N2-Acetyl-L-ornithine + L-Glutamate <-> N-Acetyl-L-glutamate + Ornithine | cytosol | 2.3.1.35 | WP_012765816.1 or WP_015852454.1 | -